Lipoprotein biosynthesis (signal peptide cleavage) in Achromobacter dolens

Class: Protein modification. Proteins placed by automatic annotation (unreviewed entries).

Other members. Genes: lspA (LMG26841_00718, A0A6S7C0L9)
